One subsystem of EMBL GEMs Marinococcus halotolerans DSM 16375, a genome-scale metabolic model of Marinococcus halotolerans DSM 16375: 7 reactions and 5 genes.
The model file names no subsystems; reactions are grouped by the subsystem or pathway that their identifiers have in BiGG, VMH, KEGG or MetaCyc, so a group may be only a fragment of its pathway.

1. 3-hydroxyacyl-CoA dehydratase (3-hydroxyisobutyryl-CoA) (mitochondria), EC 4.2.1.17
   H2O + 2-Methylprop-2-enoyl-CoA => (S)-3-Hydroxyisobutyryl-CoA  (cytosol)

2. 2 Methylprop 2 enoyl CoA  2 Methylbut 2 enoyl CoA, EC 4.2.1.17
   H2O + Trans-2-Methylbut-2-enoyl-CoA <=> (S)-3-Hydroxy-2-methylbutyryl-CoA  (cytosol)

3. 3 hydroxyacyl CoA dehydrogenase  2 Methylacetoacetyl CoA, EC 1.1.1.35
   NAD+ + (S)-3-Hydroxy-2-methylbutyryl-CoA <=> H+ + NADH + 2-Methyl-3-acetoacetyl-CoA  (cytosol)

4. 2-Methylacetyl-CoA thiolase, EC 2.3.1.9
   CoA + 2-Methyl-3-acetoacetyl-CoA => Acetyl-CoA + Propanoyl-CoA  (cytosol)
   Genes: WP_022794004.1

5. 2-oxoisovalerate dehydrogenase (acylating; 4-methyl-2-oxopentaoate), EC 1.2.1.25
   4-Methyl-2-oxopentanoate + CoA + NAD+ => CO2 + NADH + Isovaleryl-CoA  (cytosol)
   Genes: WP_022793568.1 and WP_022793569.1 and WP_022793570.1 and WP_022793571.1

6. 2-oxoisovalerate dehydrogenase (acylating; 3-methyl-2-oxobutanoate), EC 1.2.1.25
   3-Methyl-2-oxobutanoate + CoA + NAD+ => CO2 + NADH + Isobutyryl-CoA  (cytosol)
   Genes: WP_022793568.1 and WP_022793569.1 and WP_022793570.1 and WP_022793571.1

7. 2-oxoisovalerate dehydrogenase (acylating; 3-methyl-2-oxopentanoate), EC 1.2.1.25
   (S)-3-Methyl-2-oxopentanoate + CoA + NAD+ => CO2 + NADH + 2-Methylbutanoyl-CoA  (cytosol)
   Genes: WP_022793568.1 and WP_022793569.1 and WP_022793570.1 and WP_022793571.1

Genes: WP_022794004.1, WP_022793568.1, WP_022793569.1, WP_022793570.1, WP_022793571.1

Subsystem: Valine, leucine and isoleucine degradation